# Solute transport > carrier-mediated transport > APC superfamily > cation:chloride co-transporter (CCC)

Organism: Setaria italica
Source: MapMan bin assignment (PLAZA 5.0)

Genes assigned to this bin (2):
- Seita.3G275800
- Seita.5G025700

Identifier: 24.2.3.9
Parent bin: Solute transport > carrier-mediated transport > APC superfamily
